MapMan bin: RNA homeostasis > plastidial mRNA homeostasis > stability factor *(HCF152)
Species: Solanum tuberosum
Database: MapMan bin assignment (Mercator4 v7, UniTato)
Identifier: 16.4.6
Parent bin: RNA homeostasis > plastidial mRNA homeostasis

Genes assigned to this bin (1):
- Soltu.DM.09G006500
